Organism: Vibrio comitans NBRC 102076. Proteins placed by automatic annotation (unreviewed entries).

Member: galactokinase (EC 2.7.1.6). Genes: galK (VCO01S_38080, A0A4Y3IU83)
  alpha-D-galactose + ATP = alpha-D-galactose 1-phosphate + ADP + H(+) [RHEA:13553]
Member: UDP-glucose--hexose-1-phosphate uridylyltransferase (EC 2.7.7.12). Genes: galT (VCO01S_38070, A0A4Y3IUL5)
  alpha-D-galactose 1-phosphate + UDP-alpha-D-glucose = alpha-D-glucose 1-phosphate + UDP-alpha-D-galactose [RHEA:13989]
Member: UDP-glucose 4-epimerase (EC 5.1.3.2). Genes: VCO01S_06260 (A0A4Y3IIV7), VCO01S_38060 (A0A4Y3ISY9)
  UDP-alpha-D-glucose = UDP-alpha-D-galactose [RHEA:22168]

Pathway: galactose metabolism (carbohydrate metabolism) in Vibrio comitans NBRC 102076.
